L-lysine degradation via saccharopine pathway in Poecilia latipinna

Class: Amino-acid degradation. Proteins placed by automatic annotation (unreviewed entries).

Other members. Genes: ENSPLAG00000007309.1 (A0A3B3TXY5), ENSPLAG00000013512.1 (A0A3B3UB42)
